# Protein homeostasis > ubiquitin-proteasome system > N-degron pathways > Arg/N-degron pathway

Organism: Selaginella moellendorffii
Source: MapMan bin assignment (PLAZA 5.0)

Protein homeostasis > ubiquitin-proteasome system > N-degron pathways > Arg/N-degron pathway > N-terminal modification (6):
SMO118G0471, SMO118G0549, SMO132G0001, SMO302G0006, SMO353G0157, SMO358G0648

Protein homeostasis > ubiquitin-proteasome system > N-degron pathways > Arg/N-degron pathway > Arg/N-recognin activities (2):
SMO361G0120, SMO361G0552

Identifier: 19.2.1.2
Parent bin: Protein homeostasis > ubiquitin-proteasome system > N-degron pathways
Child terms with annotated genes: Protein homeostasis > ubiquitin-proteasome system > N-degron pathways > Arg/N-degron pathway > N-terminal modification (6); Protein homeostasis > ubiquitin-proteasome system > N-degron pathways > Arg/N-degron pathway > Arg/N-recognin activities (2)
